A KEGG organism pathway
Organism: Sulfurospirillum barnesii (Prokaryotes > Bacteria > Campylobacterota > Sulfurospirillum)
Projected from a reference pathway through KEGG orthologs, so not all of it need apply to this organism.

Reaction sequence 1:
(1) 5-(2-Hydroxyethyl)-4-methylthiazole => 4-Methyl-5-(2-phosphooxyethyl)thiazole. ATP + 5-(2-Hydroxyethyl)-4-methylthiazole <=> ADP + 4-Methyl-5-(2-phosphooxyethyl)thiazole (R04448, EC 2.7.1.50). Catalysed by hydroxyethylthiazole kinase: Sulba_1091.
(2) New starting compound: 4-Amino-5-hydroxymethyl-2-methylpyrimidine => 4-Amino-2-methyl-5-(phosphooxymethyl)pyrimidine. ATP + 4-Amino-5-hydroxymethyl-2-methylpyrimidine <=> ADP + 4-Amino-2-methyl-5-(phosphooxymethyl)pyrimidine (R03471, EC 2.7.1.49). Catalysed by hydroxymethylpyrimidine/phosphomethylpyrimidine kinase: Sulba_1090.
(3) 4-Amino-2-methyl-5-(phosphooxymethyl)pyrimidine => 4-Amino-5-hydroxymethyl-2-methylpyrimidine diphosphate. ATP + 4-Amino-2-methyl-5-(phosphooxymethyl)pyrimidine <=> ADP + 4-Amino-5-hydroxymethyl-2-methylpyrimidine diphosphate (R04509, EC 2.7.4.7). Catalysed by hydroxymethylpyrimidine/phosphomethylpyrimidine kinase: Sulba_1090.
(4) 4-Amino-5-hydroxymethyl-2-methylpyrimidine diphosphate + 4-Methyl-5-(2-phosphooxyethyl)thiazole => Thiamin monophosphate. 4-Amino-5-hydroxymethyl-2-methylpyrimidine diphosphate + 4-Methyl-5-(2-phosphooxyethyl)thiazole <=> Diphosphate + Thiamin monophosphate (R03223, EC 2.5.1.3). Catalysed by thiamine-phosphate pyrophosphorylase: Sulba_0865, Sulba_1129.

Reaction sequence 2 (genes listed for only part of it):
(1) Sulfur-carrier protein => Adenylyl-[sulfur-carrier protein]. Sulfur-carrier protein + ATP <=> Adenylyl-[sulfur-carrier protein] + Diphosphate (R07459, EC 2.7.7.73). Catalysed by sulfur carrier protein ThiS adenylyltransferase: Sulba_1545.
(2) Adenylyl-[sulfur-carrier protein] => Thiocarboxy-[sulfur-carrier protein]. Reaction R07461. No gene is listed for this step.
(3) New starting compound: L-Tyrosine => Iminoglycine. L-Tyrosine + S-Adenosyl-L-methionine + Reduced acceptor <=> Iminoglycine + 4-Cresol + 5'-Deoxyadenosine + L-Methionine + Acceptor (R10246, EC 4.1.99.19). Catalysed by 2-iminoacetate synthase: Sulba_1543.
(4) 1-Deoxy-D-xylulose 5-phosphate + Iminoglycine + Thiocarboxy-[sulfur-carrier protein] => 2-[(2R,5Z)-2-Carboxy-4-methylthiazol-5(2H)-ylidene]ethyl phosphate. 1-Deoxy-D-xylulose 5-phosphate + Iminoglycine + Thiocarboxy-[sulfur-carrier protein] <=> 2-[(2R,5Z)-2-Carboxy-4-methylthiazol-5(2H)-ylidene]ethyl phosphate + Sulfur-carrier protein + 2 H2O (R10247, EC 2.8.1.10). Catalysed by thiazole synthase: Sulba_1544.
(5) 2-[(2R,5Z)-2-Carboxy-4-methylthiazol-5(2H)-ylidene]ethyl phosphate => 2-(2-Carboxy-4-methylthiazol-5-yl)ethyl phosphate. Reaction R09977. No gene is listed for this step.
(6) New starting compound: Aminoimidazole ribotide => 4-Amino-2-methyl-5-(phosphooxymethyl)pyrimidine. Aminoimidazole ribotide + S-Adenosyl-L-methionine <=> 4-Amino-2-methyl-5-(phosphooxymethyl)pyrimidine + 5'-Deoxyadenosine + L-Methionine + Formate + CO (R03472, EC 4.1.99.17). Catalysed by phosphomethylpyrimidine synthase: Sulba_0603.
(7) 4-Amino-2-methyl-5-(phosphooxymethyl)pyrimidine => 4-Amino-5-hydroxymethyl-2-methylpyrimidine diphosphate. Reaction R04509 (Sulba_1090), as in step 3 of reaction sequence 1.
(8) 4-Amino-5-hydroxymethyl-2-methylpyrimidine diphosphate + 2-(2-Carboxy-4-methylthiazol-5-yl)ethyl phosphate => Thiamin monophosphate. 4-Amino-5-hydroxymethyl-2-methylpyrimidine diphosphate + 2-(2-Carboxy-4-methylthiazol-5-yl)ethyl phosphate <=> Thiamin monophosphate + Diphosphate + CO2 (R10712, EC 2.5.1.3). Catalysed by thiamine-phosphate pyrophosphorylase: Sulba_0865, Sulba_1129.
(9) Thiamin monophosphate => Thiamin diphosphate. ATP + Thiamin monophosphate <=> ADP + Thiamin diphosphate (R00617, EC 2.7.4.16). Catalysed by thiamine-monophosphate kinase: Sulba_1081.

Further reactions:
  Thiamin diphosphate => Thiamin triphosphate. Thiamin diphosphate + ADP <=> Thiamin triphosphate + AMP (R11319, EC 2.7.4.3). Catalysed by adenylate kinase: Sulba_0707.
  D-Glyceraldehyde 3-phosphate + Pyruvate => 1-Deoxy-D-xylulose 5-phosphate. Pyruvate + D-Glyceraldehyde 3-phosphate <=> 1-Deoxy-D-xylulose 5-phosphate + CO2 (R05636, EC 2.2.1.7). Catalysed by 1-deoxy-D-xylulose-5-phosphate synthase: Sulba_0239.
  [Enzyme]-cysteine + L-Cysteine => [Enzyme]-S-sulfanylcysteine. [Enzyme]-cysteine + L-Cysteine <=> [Enzyme]-S-sulfanylcysteine + L-Alanine (R07460, EC 2.8.1.7). Catalysed by cysteine desulfurase: Sulba_2307.

This pathway is Thiamine metabolism - Sulfurospirillum barnesii.
KEGG pathway sba00730
Class: Metabolism > Metabolism of cofactors and vitamins

Modules complete in this genome:
  Thiamine salvage pathway, HMP/HET => TMP (M00899)
